Organism: Picea abies

Inferred computationally, by protein orthology, from the curated rice pathway; names of forms and residue numbers follow that pathway's proteins.

Steps:

Step 1: Expression of MPK5
Outputs: Homologues of MPK5
Compartment: nucleoplasm
Where:
  Homologues of MPK5 = any of MPK5 (MA_10432928g0010), MPK5 (MA_10437020g0010)

Members (2): MA_10432928g0010, MA_10437020g0010

These steps make up the pathway: TF network involved in salinity response
Plant Reactome R-PAB-9766881

Part of: Response to salinity